Organism: Atribacter laminatus RT761, genome GCF_015775515.1 (Other_Bacteria); 2 of 9 orthologous groups of one pathway present.

- AarF, Probable protein kinase of UbiI (COG0661): RT761_RS05025 (WP_218112982.1, 549 aa)
- UbiG, 2-polyprenyl-6-hydroxyphenol methylase (COG2227; EC 2.1.1.222): RT761_RS00715 (WP_218112184.1, 206 aa)
  a 3-(all-trans-polyprenyl)benzene-1,2-diol + S-adenosyl-L-methionine = a 2-methoxy-6-(all-trans-polyprenyl)phenol + S-adenosyl-L-homocysteine + H(+)
Not found in this genome: UbiC (COG3161), UbiA (COG0382), UbiD (COG0043), UbiX (COG0163), UbiH (COG0654), COQ7 (COG2941), COQ4 (COG5031)

Pathway or system: Ubiquinone biosynthesis.
